Other glycan degradation - Corynebacterium testudinoris
KEGG pathway cted00511
Organism: Corynebacterium testudinoris (Prokaryotes > Bacteria > Actinomycetota > Corynebacterium)
The steps and any description are KEGG's general ones. This genome's genes are matched to them by orthology.
Class: Metabolism > Glycan biosynthesis and metabolism

Genes
nanI (CTEST_12930): Concanavalin A-like lectin/glucanases superfamily/BNR repeat-like domain [K01186; EC 3.2.1.18]
